Pathway: Glycerolipid metabolism - Hippoglossus hippoglossus (Atlantic halibut)
KEGG pathway hhip00561
Organism: Hippoglossus hippoglossus (Atlantic halibut) (Eukaryotes > Animals > Fishes > other Teleostei)
Projected from a reference pathway through KEGG orthologs, so not all of it need apply to this organism.
Class: Metabolism > Lipid metabolism

## Triacylglycerol biosynthesis (module M00089, complete in this genome)
Step 1: sn-Glycerol 3-phosphate => 1-Acyl-sn-glycerol 3-phosphate. sn-Glycerol 3-phosphate + Acyl-CoA <=> 1-Acyl-sn-glycerol 3-phosphate + CoA (R00851, EC 2.3.1.15). Catalysed by glycerol-3-phosphate O-acyltransferase 1/2: gpam (117753444), gpat2 (117768008); glycerol-3-phosphate O-acyltransferase 3/4: agpat9l (117767208), 117768325, gpat3 (117771342), 117771691.
Step 2: 1-Acyl-sn-glycerol 3-phosphate => Phosphatidate. Phosphatidate + CoA <=> 1-Acyl-sn-glycerol 3-phosphate + Acyl-CoA (R02241, EC 2.3.1.51). Catalysed by lysophosphatidate acyltransferase: agpat2 (117771267); lysocardiolipin and lysophospholipid acyltransferase: lclat1 (117755512); lysophospholipid acyltransferase 1/2: mboat2a (117755867), mboat2b (117758171), mboat1 (117776850); lysophosphatidic acid acyltransferase / lysophosphatidylinositol acyltransferase: agpat3 (117754794), agpat4 (117775426); lysophosphatidiate acyltransferase: agpat5 (117775991).
Step 3: Phosphatidate => 1,2-Diacyl-sn-glycerol. Phosphatidate + H2O <=> 1,2-Diacyl-sn-glycerol + Orthophosphate (R02239, EC 3.1.3.4). Catalysed by phospholipid phosphatase: 117755960, 117759506, plpp3 (117760640), plpp2b (117760722), ppap2d (117766866), 117768539, plpp1a (117772083), 117778217; phosphatidate phosphatase LPIN: 117753664, lpin1 (117755558), 117758853, 117762292, lpin2 (117778004); diacylglycerol diphosphate phosphatase / phosphatidate phosphatase: plpp5 (117767591), plpp4 (117775801).
Step 4: 1,2-Diacyl-sn-glycerol => Triacylglycerol. Triacylglycerol + CoA <=> 1,2-Diacyl-sn-glycerol + Acyl-CoA (R02251, EC 2.3.1.20). Catalysed by diacylglycerol O-acyltransferase 1: dgat1a (117770869), 117777146; diacylglycerol O-acyltransferase 2: dgat2 (117774123), mogat3b (117774187).

## Acylglycerol degradation (module M00098, complete in this genome)
Step 1: Triacylglycerol => 1,2-Diacyl-sn-glycerol. Triacylglycerol + H2O <=> 1,2-Diacyl-sn-glycerol + Fatty acid (R02250, EC 3.1.1.3). Catalysed by bile salt-stimulated lipase: 117768561, 117771619, 117771620, 117771621; patatin-like phospholipase domain-containing protein 3: pnpla3 (117757665); pancreatic lipase-related protein 1: 117775074; patatin-like phospholipase domain-containing protein 2: pnpla2 (117762912), 117763670, 117764010; hepatic triacylglycerol lipase: lipca (117756623); endothelial lipase: lipg (117768437).
Step 2: 1,2-Diacyl-sn-glycerol => 1-Acylglycerol. 1,2-Diacyl-sn-glycerol + H2O <=> 1-Acylglycerol + Fatty acid (R02687, EC 3.1.1.3). Catalysed by bile salt-stimulated lipase: 117768561, 117771619, 117771620, 117771621; patatin-like phospholipase domain-containing protein 3: pnpla3; pancreatic lipase-related protein 1: 117775074; patatin-like phospholipase domain-containing protein 2: pnpla2, 117763670, 117764010; hepatic triacylglycerol lipase: lipca; endothelial lipase: lipg.
Step 3: 1-Acylglycerol => Glycerol. 1-Acylglycerol + H2O <=> Glycerol + Fatty acid (R01351, EC 3.1.1.23). Catalysed by acylglycerol lipase: mgll (117765357); abhydrolase domain-containing protein 16A: abhd16a (117776797).

## Further reactions
Glycerol => sn-Glycerol 3-phosphate. ATP + Glycerol <=> ADP + sn-Glycerol 3-phosphate (R00847, EC 2.7.1.30). Catalysed by glycerol kinase: 117755043, gk (117778446).
1-Acylglycerol => 1-Acyl-sn-glycerol 3-phosphate. ATP + 1-Acylglycerol <=> ADP + 1-Acyl-sn-glycerol 3-phosphate (R02757, EC 2.7.1.94). Catalysed by acylglycerol kinase: agk (117763264).
1-Acylglycerol => 1,2-Diacyl-sn-glycerol. Acyl-CoA + 1-Acylglycerol <=> CoA + 1,2-Diacyl-sn-glycerol (R03755, EC 2.3.1.22). Catalysed by 2-acylglycerol O-acyltransferase 2: mogat3a (117752201), mogat2 (117774326); DGAT1/2-independent enzyme synthesizing storage lipids: tmem68 (117777781).
1,2-Diacyl-sn-glycerol => Phosphatidate. ATP + 1,2-Diacyl-sn-glycerol <=> ADP + Phosphatidate (R02240, EC 2.7.1.107). Catalysed by diacylglycerol kinase (ATP): si:dkey-172j4.3 (117751764), dgkg (117755187), dgkh (117755294), dgki (117757530), dgkab (117761199), dgkaa (117764479), dgke (117769550), dgkza (117772317), 117772439, dgkb (117776961).
Digalactosyl-diacylglycerol => 1,2-Diacyl-3-beta-D-galactosyl-sn-glycerol. Digalactosyl-diacylglycerol + H2O <=> 1,2-Diacyl-3-beta-D-galactosyl-sn-glycerol + D-Galactose (R04470, EC 3.2.1.22). Catalysed by alpha-galactosidase: gla (117768791).
Triacylglycerol => Fatty acid + 1,2-Diacyl-sn-glycerol. Glycerol + Fatty acid <=> Triacylglycerol (R01350, EC 3.1.1.34). Catalysed by lipoprotein lipase: lpla (117760249), lpl2a (117760400).
1-Acylglycerol => 1,2-Diacyl-sn-glycerol. 2,3-Dehydroacyl-CoA + 1-Acylglycerol <=> CoA + 1,2-Diacyl-sn-glycerol (R03756, EC 2.3.1.22). Catalysed by 2-acylglycerol O-acyltransferase 2: mogat3a, mogat2; DGAT1/2-independent enzyme synthesizing storage lipids: tmem68.
Glycerone => Glycerone phosphate. ATP + Glycerone <=> ADP + Glycerone phosphate (R01011, EC 2.7.1.29). Catalysed by triose/dihydroxyacetone kinase / FAD-AMP lyase (cyclizing): tkfc (117751863).
Glycerol <=> D-Glyceraldehyde. Glycerol + NAD+ <=> D-Glyceraldehyde + NADH + H+ (R01036, EC 1.1.1.21). Catalysed by aldehyde reductase: 117757393.
D-Glyceraldehyde <=> D-Glycerate. D-Glyceraldehyde + NAD+ + H2O <=> D-Glycerate + NADH + H+ (R01752, EC 1.2.1.3). Catalysed by aldehyde dehydrogenase (NAD+): aldh16a1 (117766166), 117773416, aldh3a2b (117774509), 117776925; aldehyde dehydrogenase family 9 member A1: aldh9a1a.1 (117759770), aldh9a1b (117778156); aldehyde dehydrogenase family 7 member A1: aldh7a1 (117760379).
D-Glycerate => 2-Phospho-D-glycerate. D-Glycerate + ATP <=> 2-Phospho-D-glycerate + ADP (R08572, EC 2.7.1.165). Catalysed by glycerate 2-kinase: glyctk (117761392).
Glycerol <=> D-Glyceraldehyde. Glycerol + NADP+ <=> D-Glyceraldehyde + NADPH + H+ (R01041, EC 1.1.1.2, 1.1.1.21). Catalysed by alcohol dehydrogenase (NADP+): akr1a1b (117759761), akr1a1a (117767261); aldehyde reductase: 117757393.

## Modules complete in this genome
Acylglycerol degradation (M00098)
Triacylglycerol biosynthesis (M00089)
